Organism: Thiothrix eikelboomii. Proteins placed by automatic annotation (unreviewed entries).

Member: lipid IVA 3-deoxy-D-manno-octulosonic acid transferase (EC 2.4.99.12). Genes: SAMN02745130_00769 (A0A1T4VZX5)
  lipid IVA (E. coli) + CMP-3-deoxy-beta-D-manno-octulosonate = alpha-Kdo-(2->6)-lipid IVA (E. coli) + CMP + H(+) [RHEA:28066]

Pathway: LPS core biosynthesis (bacterial outer membrane biogenesis) in Thiothrix eikelboomii.
